# Glycolysis / Gluconeogenesis - Solea senegalensis (Senegalese sole)
KEGG pathway ssen00010
Organism: Solea senegalensis (Senegalese sole) (Eukaryotes > Animals > Fishes > other Teleostei)
Projected from a reference pathway through KEGG orthologs, so not all of it need apply to this organism.
Class: Metabolism > Carbohydrate metabolism

Glycolysis is the process of converting glucose into pyruvate and generating small amounts of ATP (energy) and NADH (reducing power). It is a central pathway that produces important precursor metabolites: six-carbon compounds of glucose-6P and fructose-6P and three-carbon compounds of glycerone-P, glyceraldehyde-3P, glycerate-3P, phosphoenolpyruvate, and pyruvate. Acetyl-CoA, another important precursor metabolite, is produced by oxidative decarboxylation of pyruvate. When the enzyme genes of this pathway are examined in completely sequenced genomes, the reaction steps of three-carbon compounds from glycerone-P to pyruvate form a conserved core module, which is found in almost all organisms and which sometimes contains operon structures in bacterial genomes. Gluconeogenesis is a synthesis pathway of glucose from noncarbohydrate precursors. It is essentially a reversal of glycolysis with minor variations of alternative paths.

Glycolysis (Embden-Meyerhof pathway), glucose => pyruvate (module M00001, complete in this genome):
1) alpha-D-Glucose => alpha-D-Glucose 6-phosphate. ATP + alpha-D-Glucose <=> ADP + alpha-D-Glucose 6-phosphate (R01786, EC 2.7.1.1, 2.7.1.2). Catalysed by hexokinase: 122760946, hk2 (122770011), 122771882, 122771883, 122780044; glucokinase: gck (122769013). Alternatively: alpha-D-Glucose + ADP <=> alpha-D-Glucose 6-phosphate + AMP (R09085, EC 2.7.1.147). Catalysed by ADP-dependent glucokinase: adpgk2 (122772258), adpgk (122776469).
2) alpha-D-Glucose 6-phosphate <=> D-Fructose 6-phosphate (R13199, EC 5.3.1.9). Catalysed by glucose-6-phosphate isomerase: gpib (122772457), gpia (122775396).
3) D-Fructose 6-phosphate => D-Fructose 1,6-bisphosphate. ATP + D-Fructose 6-phosphate <=> ADP + D-Fructose 1,6-bisphosphate (R00756, EC 2.7.1.11). Catalysed by 6-phosphofructokinase 1: pfkla (122765084), pfkpa (122765097), pfkmb (122768259), 122770465, 122777079.
4) D-Fructose 1,6-bisphosphate <=> Glycerone phosphate + D-Glyceraldehyde 3-phosphate (R01068, EC 4.1.2.13). Catalysed by fructose-bisphosphate aldolase, class I: aldoab (122759738), 122762714, 122762861, aldoca (122773114), aldob (122778439), aldocb (122779876).
5) Glycerone phosphate <=> D-Glyceraldehyde 3-phosphate. D-Glyceraldehyde 3-phosphate <=> Glycerone phosphate (R01015, EC 5.3.1.1). Catalysed by triosephosphate isomerase (TIM): tpi1b (122775120), 122786665.
6) D-Glyceraldehyde 3-phosphate <=> 3-Phospho-D-glyceroyl phosphate. D-Glyceraldehyde 3-phosphate + Orthophosphate + NAD+ <=> 3-Phospho-D-glyceroyl phosphate + NADH + H+ (R01061, EC 1.2.1.12). Catalysed by glyceraldehyde 3-phosphate dehydrogenase (phosphorylating): gapdh (122774921); glyceraldehyde-3-phosphate dehydrogenase (phosphorylating), spermatogenic: gapdhs (122774596).
7) 3-Phospho-D-glyceroyl phosphate <=> 3-Phospho-D-glycerate. ATP + 3-Phospho-D-glycerate <=> ADP + 3-Phospho-D-glyceroyl phosphate (R01512, EC 2.7.2.3). Catalysed by phosphoglycerate kinase: pgk1 (122780088).
8) 3-Phospho-D-glycerate <=> 2-Phospho-D-glycerate. 2-Phospho-D-glycerate <=> 3-Phospho-D-glycerate (R01518, EC 5.4.2.11). Catalysed by 2,3-bisphosphoglycerate-dependent phosphoglycerate mutase: pgam2 (122758346), pgam1b (122770430), 122782318; bisphosphoglycerate/phosphoglycerate mutase: bpgm (122775377).
9) 2-Phospho-D-glycerate <=> Phosphoenolpyruvate. 2-Phospho-D-glycerate <=> Phosphoenolpyruvate + H2O (R00658, EC 4.2.1.11). Catalysed by enolase 1/2/3: eno3 (122766057), eno1b (122768192), 122775229, eno1a (122777438), 122786657; enolase 4: eno4 (122762712).
10) Phosphoenolpyruvate => Pyruvate. ATP + Pyruvate <=> ADP + Phosphoenolpyruvate (R00200, EC 2.7.1.40). Catalysed by pyruvate kinase: pkmb (122760723), 122764307, pkma (122772461), pklr (122775121), 122776338.

Gluconeogenesis, oxaloacetate => fructose-6P (module M00003, complete in this genome):
1) Oxaloacetate => Phosphoenolpyruvate. GTP + Oxaloacetate <=> GDP + Phosphoenolpyruvate + CO2 (R00431, EC 4.1.1.32). Catalysed by phosphoenolpyruvate carboxykinase (GTP): pck1 (122768767), pck2 (122773367). Alternatively: ITP + Oxaloacetate <=> IDP + Phosphoenolpyruvate + CO2 (R00726, EC 4.1.1.32). Catalysed by phosphoenolpyruvate carboxykinase (GTP): pck1, pck2.
2) Phosphoenolpyruvate <=> 2-Phospho-D-glycerate. Reaction R00658 (eno3, eno1b, 122775229, eno1a, 122786657, eno4), as in step 9 of module M00001.
3) 2-Phospho-D-glycerate <=> 3-Phospho-D-glycerate. Reaction R01518 (pgam2, pgam1b, 122782318, bpgm), as in step 8 of module M00001.
4) 3-Phospho-D-glycerate <=> 3-Phospho-D-glyceroyl phosphate. Reaction R01512 (pgk1), as in step 7 of module M00001.
5) 3-Phospho-D-glyceroyl phosphate <=> D-Glyceraldehyde 3-phosphate. Reaction R01061 (gapdh, gapdhs), as in step 6 of module M00001.
6) D-Glyceraldehyde 3-phosphate <=> Glycerone phosphate. Reaction R01015 (tpi1b, 122786665), as in step 5 of module M00001.
7) Glycerone phosphate + D-Glyceraldehyde 3-phosphate <=> D-Fructose 1,6-bisphosphate. Reaction R01068 (aldoab, 122762714, 122762861, aldoca, aldob, aldocb), as in step 4 of module M00001.
8) D-Fructose 1,6-bisphosphate => D-Fructose 6-phosphate. D-Fructose 1,6-bisphosphate + H2O <=> D-Fructose 6-phosphate + Orthophosphate (R00762, EC 3.1.3.11). Catalysed by fructose-1,6-bisphosphatase I: fbp1b (122758675), fbp2 (122770168), fbp1a (122770196).

Pyruvate oxidation, pyruvate => acetyl-CoA (module M00307, complete in this genome):
1) Pyruvate + Thiamin diphosphate => 2-(alpha-Hydroxyethyl)thiamine diphosphate. Pyruvate + Thiamin diphosphate <=> 2-(alpha-Hydroxyethyl)thiamine diphosphate + CO2 (R00014, EC 1.2.4.1). Catalysed by pyruvate dehydrogenase E1 component subunit alpha: pdha1b (122772100), pdha1a (122779506); pyruvate dehydrogenase E1 component subunit beta: pdhb (122768805).
2) 2-(alpha-Hydroxyethyl)thiamine diphosphate + Enzyme N6-(lipoyl)lysine <=> [Dihydrolipoyllysine-residue acetyltransferase] S-acetyldihydrolipoyllysine + Thiamin diphosphate (R03270, EC 1.2.4.1). Catalysed by pyruvate dehydrogenase E1 component subunit alpha: pdha1b, pdha1a; pyruvate dehydrogenase E1 component subunit beta: pdhb.
3) [Dihydrolipoyllysine-residue acetyltransferase] S-acetyldihydrolipoyllysine <=> Acetyl-CoA + Enzyme N6-(dihydrolipoyl)lysine. Acetyl-CoA + Enzyme N6-(dihydrolipoyl)lysine <=> CoA + [Dihydrolipoyllysine-residue acetyltransferase] S-acetyldihydrolipoyllysine (R02569, EC 2.3.1.12). Catalysed by pyruvate dehydrogenase E2 component (dihydrolipoyllysine-residue acetyltransferase): dlat (122779227).
  Alternative to steps 1-3: Pyruvate => Acetyl-CoA. Pyruvate + CoA + NAD+ <=> Acetyl-CoA + CO2 + NADH + H+ (R00209, EC 1.2.1.104). Catalysed by pyruvate dehydrogenase E1 component subunit alpha: pdha1b, pdha1a; pyruvate dehydrogenase E1 component subunit beta: pdhb; dihydrolipoyl dehydrogenase: dldh (122776403); pyruvate dehydrogenase E2 component (dihydrolipoyllysine-residue acetyltransferase): dlat.
4) Enzyme N6-(dihydrolipoyl)lysine <=> Enzyme N6-(lipoyl)lysine. Enzyme N6-(dihydrolipoyl)lysine + NAD+ <=> Enzyme N6-(lipoyl)lysine + NADH + H+ (R07618, EC 1.8.1.4). Catalysed by dihydrolipoyl dehydrogenase: dldh.

Further reactions:
  alpha-D-Glucose <=> beta-D-Glucose (R01602, EC 5.1.3.3). Catalysed by aldose 1-epimerase: galm (122781721).
  beta-D-Glucose => beta-D-Glucose 6-phosphate. ATP + beta-D-Glucose <=> ADP + beta-D-Glucose 6-phosphate (R01600, EC 2.7.1.1, 2.7.1.2). Catalysed by hexokinase: 122760946, hk2, 122771882, 122771883, 122780044; glucokinase: gck.
  beta-D-Glucose <=> beta-D-Glucose 6-phosphate. beta-D-Glucose + ADP <=> beta-D-Glucose 6-phosphate + AMP (R09086, EC 2.7.1.147). Catalysed by ADP-dependent glucokinase: adpgk2, adpgk.
  alpha-D-Glucose 6-phosphate => alpha-D-Glucose. alpha-D-Glucose 6-phosphate + H2O <=> alpha-D-Glucose + Orthophosphate (R01788, EC 3.1.3.9). Catalysed by glucose-6-phosphatase: g6pc3 (122759357), g6pc1a.2 (122759371), g6pc1a.1 (122759372).
  alpha-D-Glucose 6-phosphate <=> beta-D-Glucose 6-phosphate (R02739, EC 5.3.1.9). Catalysed by glucose-6-phosphate isomerase: gpib, gpia.
  alpha-D-Glucose 6-phosphate <=> beta-D-Fructose 6-phosphate (R02740, EC 5.3.1.9). Catalysed by glucose-6-phosphate isomerase: gpib, gpia.
  3-Phospho-D-glyceroyl phosphate <=> 2,3-Bisphospho-D-glycerate (R01662, EC 5.4.2.4). Catalysed by bisphosphoglycerate/phosphoglycerate mutase: bpgm.
  2,3-Bisphospho-D-glycerate <=> 3-Phospho-D-glycerate. 2,3-Bisphospho-D-glycerate + Protein histidine <=> 3-Phospho-D-glycerate + Protein N(tau)-phospho-L-histidine (R01516, EC 5.4.2.11). Catalysed by bisphosphoglycerate/phosphoglycerate mutase: bpgm.
  2,3-Bisphospho-D-glycerate => 2-Phospho-D-glycerate. 2,3-Bisphospho-D-glycerate + H2O <=> 2-Phospho-D-glycerate + Orthophosphate (R09532, EC 3.1.3.80). Catalysed by multiple inositol-polyphosphate phosphatase / 2,3-bisphosphoglycerate 3-phosphatase: minpp1b (122759393), minpp1a (122781461).
  Acetate => Acetyl-CoA. ATP + Acetate + CoA <=> AMP + Diphosphate + Acetyl-CoA (R00235, EC 6.2.1.1). Catalysed by acetyl-CoA synthetase: acss2 (122777278), acss2l (122780501), acss1 (122783831).
  Acetaldehyde <=> Acetate. Acetaldehyde + NAD+ + H2O <=> Acetate + NADH + H+ (R00710, EC 1.2.1.3). Catalysed by aldehyde dehydrogenase (NAD+): 122773688, 122773689, 122774375, aldh3a2b (122779350), aldh16a1 (122784732); aldehyde dehydrogenase family 9 member A1: aldh9a1b (122774348), aldh9a1a.1 (122780333); aldehyde dehydrogenase family 7 member A1: aldh7a1 (122780635).
  Acetaldehyde <=> Acetate. Acetaldehyde + NADP+ + H2O <=> Acetate + NADPH + H+ (R00711, EC 1.2.1.5). Catalysed by aldehyde dehydrogenase (NAD(P)+): aldh3b4 (122769627), aldh3b1 (122785580).
  (S)-Lactate <=> Pyruvate. (S)-Lactate + NAD+ <=> Pyruvate + NADH + H+ (R00703, EC 1.1.1.27). Catalysed by L-lactate dehydrogenase: ldhba (122766618), 122775568, ldha (122775775).
  Ethanol <=> Acetaldehyde. Ethanol + NADP+ <=> Acetaldehyde + NADPH + H+ (R00746, EC 1.1.1.2). Catalysed by alcohol dehydrogenase (NADP+): akr1a1a (122769152), akr1a1b (122780292).
  Ethanol <=> Acetaldehyde. Ethanol + NAD+ <=> Acetaldehyde + NADH + H+ (R00754, EC 1.1.1.1). Catalysed by S-(hydroxymethyl)glutathione dehydrogenase / alcohol dehydrogenase: 122778002, 122778852, 122782550, 122782726, 122782727.
  D-Glucose 1-phosphate <=> alpha-D-Glucose 6-phosphate (R00959, EC 5.4.2.2). Catalysed by phosphoglucomutase: 122778600, pgm1 (122780373); phosphoglucomutase / phosphopentomutase: pgm2 (122771652).

Modules complete in this genome:
  Glycolysis, core module involving three-carbon compounds (M00002)
  Gluconeogenesis, oxaloacetate => fructose-6P (M00003)
  Glycolysis (Embden-Meyerhof pathway), glucose => pyruvate (M00001)
  Pyruvate oxidation, pyruvate => acetyl-CoA (M00307)
